Clusters of the STRING functional association network
Organism: Cupriavidus basilensis

Branched-chain amino acid transport, and Leucine binding: AJG18921.1, AJG18922.1, AJG18923.1, AJG18924.1, AJG18925.1, AJG19480.1, AJG19481.1, AJG19482.1, AJG19483.1, AJG19484.1, AJG20297.1, AJG20298.1, AJG20299.1, AJG20300.1, AJG20301.1, AJG20818.1, AJG20819.1, AJG20820.1, AJG20821.1, AJG20822.1, AJG21444.1, AJG22454.1, AJG22455.1, AJG22456.1, AJG22457.1, AJG22458.1, AJG23244.1, AJG23245.1, AJG23246.1, AJG23247.1, AJG23249.1, AJG23396.1, AJG23397.1, AJG23398.1, AJG23399.1, AJG23402.1, AJG24265.1, AJG24266.1, AJG24267.1, AJG24268.1, AJG24269.1, AJG24519.1, AJG24520.1, AJG24521.1, AJG24522.1, AJG24523.1
Branched-chain amino acid transport, and Leucine binding: AJG18921.1, AJG18922.1, AJG18923.1, AJG18924.1, AJG18925.1, AJG19480.1, AJG19481.1, AJG19482.1, AJG19483.1, AJG19484.1, AJG20297.1, AJG20298.1, AJG20299.1, AJG20300.1, AJG20301.1, AJG20818.1, AJG20819.1, AJG20820.1, AJG20821.1, AJG20822.1, AJG21444.1, AJG22454.1, AJG22455.1, AJG22456.1, AJG22457.1, AJG22458.1, AJG23244.1, AJG23245.1, AJG23246.1, AJG23247.1, AJG23249.1, AJG23396.1, AJG23397.1, AJG23398.1, AJG23399.1, AJG23402.1, AJG24519.1, AJG24520.1, AJG24521.1, AJG24522.1, AJG24523.1
Branched-chain amino acid transport, and Leucine binding: AJG20297.1, AJG20298.1, AJG20299.1, AJG20300.1, AJG20301.1, AJG20818.1, AJG20819.1, AJG20820.1, AJG20821.1, AJG20822.1, AJG21444.1, AJG22454.1, AJG22455.1, AJG22456.1, AJG22457.1, AJG22458.1, AJG23396.1, AJG23397.1, AJG23398.1, AJG23399.1, AJG23402.1, AJG24519.1, AJG24520.1, AJG24521.1, AJG24522.1, AJG24523.1
Branched-chain amino acid transport, and Leucine binding: AJG20818.1, AJG20819.1, AJG20820.1, AJG20821.1, AJG20822.1, AJG21444.1, AJG22454.1, AJG22455.1, AJG22456.1, AJG22457.1, AJG22458.1, AJG23396.1, AJG23397.1, AJG23398.1, AJG23399.1, AJG23402.1, AJG24519.1, AJG24520.1, AJG24521.1, AJG24522.1, AJG24523.1
Mixed, incl. Receptor family ligand binding region, and Branched-chain amino acid transport: AJG21444.1, AJG22454.1, AJG22455.1, AJG22456.1, AJG22457.1, AJG22458.1, AJG24519.1, AJG24520.1, AJG24521.1, AJG24522.1, AJG24523.1
Mixed, incl. Periplasmic binding protein, and Branched-chain amino acid ATP-binding cassette transporter, C-terminal: AJG22454.1, AJG22455.1, AJG22456.1, AJG22457.1, AJG22458.1
Mixed, incl. Receptor family ligand binding region, and Branched-chain amino acid ATP-binding cassette transporter, C-terminal: AJG24519.1, AJG24520.1, AJG24521.1, AJG24522.1, AJG24523.1
Mixed, incl. High-affinity branched-chain amino acid transport ATP-binding protein, and Branched-chain amino acid ATP-binding cassette transporter, C-terminal: AJG20818.1, AJG20819.1, AJG20820.1, AJG20821.1, AJG20822.1, AJG23396.1, AJG23397.1, AJG23398.1, AJG23399.1, AJG23402.1
Mixed, incl. High-affinity branched-chain amino acid transport ATP-binding protein, and Branched-chain amino acid ATP-binding cassette transporter, C-terminal: AJG20818.1, AJG20819.1, AJG20820.1, AJG20821.1, AJG20822.1
Mixed, incl. High-affinity branched-chain amino acid transport ATP-binding protein, and Leu/Ile/Val-binding protein: AJG23396.1, AJG23397.1, AJG23398.1, AJG23399.1, AJG23402.1
Mixed, incl. High-affinity branched-chain amino acid transport ATP-binding protein, and Leu/Ile/Val-binding protein: AJG20297.1, AJG20298.1, AJG20299.1, AJG20300.1, AJG20301.1
Branched-chain amino acid transport, and Leucine binding: AJG18921.1, AJG18922.1, AJG18923.1, AJG18924.1, AJG18925.1, AJG19480.1, AJG19481.1, AJG19482.1, AJG19483.1, AJG19484.1, AJG23244.1, AJG23245.1, AJG23246.1, AJG23247.1, AJG23249.1
Mixed, incl. Branched-chain amino acid transport, and Periplasmic binding protein: AJG18921.1, AJG18922.1, AJG18923.1, AJG18924.1, AJG18925.1, AJG19480.1, AJG19481.1, AJG19482.1, AJG19483.1, AJG19484.1
Periplasmic binding protein, and Branched-chain amino acid transport: AJG19480.1, AJG19481.1, AJG19482.1, AJG19483.1, AJG19484.1
Branched-chain amino acid ATP-binding cassette transporter, C-terminal, and Branched-chain amino acid transport: AJG18921.1, AJG18922.1, AJG18923.1, AJG18924.1, AJG18925.1
Branched-chain amino acid ATP-binding cassette transporter, and Branched-chain amino acid transport: AJG23244.1, AJG23245.1, AJG23246.1, AJG23247.1, AJG23249.1
Periplasmic binding protein, and Branched-chain amino acid transport: AJG24265.1, AJG24266.1, AJG24267.1, AJG24268.1, AJG24269.1
Leucine binding, and Branched-chain amino acid ATP-binding cassette transporter, C-terminal: AJG21468.1, AJG21469.1, AJG21470.1, AJG21471.1, AJG21949.1
Periplasmic binding protein domain, and Branched-chain amino acid transport: AJG18538.1, AJG19635.1, AJG19636.1, AJG19637.1, AJG19638.1, AJG19639.1, AJG19917.1, AJG19918.1, AJG19919.1, AJG19920.1, AJG19921.1, AJG21064.1
Mixed, incl. Branched-chain amino acid ATP-binding cassette transporter, and Amide binding: AJG19917.1, AJG19918.1, AJG19919.1, AJG19920.1, AJG19921.1
Oxidoreductase activity, acting on the aldehyde or oxo group of donors, disulfide as acceptor, and Lipoyl: AJG18888.1, AJG18889.1, AJG18891.1, pdhA, AJG19540.1, AJG19541.1, AJG20005.1, AJG20006.1, AJG20007.1, AJG21784.1, AJG21785.1, AJG21786.1, AJG21787.1, AJG21788.1, AJG21790.1, AJG21795.1, AJG21796.1, AJG21798.1, AJG22332.1, AJG22681.1, AJG22682.1, AJG22683.1, AJG24132.1, pdhA-2, AJG24148.1, AJG24393.1, AJG24430.1
Branched-chain amino acid ATP-binding cassette transporter, C-terminal, and Branched-chain amino acid transport: AJG19635.1, AJG19636.1, AJG19637.1, AJG19638.1, AJG19639.1
Oxidoreductase activity, acting on the aldehyde or oxo group of donors, disulfide as acceptor, and Lipoyl: AJG18888.1, AJG18889.1, AJG18891.1, pdhA, AJG19540.1, AJG19541.1, AJG20005.1, AJG20006.1, AJG20007.1, AJG21795.1, AJG21796.1, AJG21798.1, AJG22332.1, AJG22681.1, AJG22682.1, AJG22683.1, AJG24132.1, pdhA-2, AJG24148.1, AJG24393.1, AJG24430.1
Periplasmic binding protein domain, and Branched-chain amino acid transport: AJG21475.1, AJG21476.1, AJG21477.1, AJG21478.1, AJG21479.1, AJG22521.1, AJG22522.1, AJG22523.1, AJG22524.1, AJG22525.1, AJG22752.1, AJG22753.1, AJG22754.1, AJG22755.1, AJG22756.1, AJG24980.1
Periplasmic binding protein domain, and Branched-chain amino acid transport: AJG21475.1, AJG21476.1, AJG21477.1, AJG21478.1, AJG21479.1, AJG22521.1, AJG22522.1, AJG22523.1, AJG22524.1, AJG22525.1, AJG24980.1
Dihydrolipoyl dehydrogenase activity, and Oxoglutarate dehydrogenase complex: AJG18891.1, pdhA, AJG19540.1, AJG19541.1, AJG20005.1, AJG20006.1, AJG20007.1, AJG21795.1, AJG21796.1, AJG21798.1, AJG22681.1, pdhA-2, AJG24148.1, AJG24430.1
Branched-chain amino acid ATP-binding cassette transporter, C-terminal, and Branched-chain amino acid transport: AJG21475.1, AJG21476.1, AJG21477.1, AJG21478.1, AJG21479.1
Mixed, incl. ABC transporter, and Branched-chain amino acid ATP-binding cassette transporter: AJG22521.1, AJG22522.1, AJG22523.1, AJG22524.1, AJG22525.1
Branched-chain amino acid ATP-binding cassette transporter, C-terminal, and Branched-chain amino acid transport: AJG22752.1, AJG22753.1, AJG22754.1, AJG22755.1, AJG22756.1
Acetoin metabolic process, and Dihydrolipoamide dehydrogenase: AJG18891.1, pdhA, AJG19540.1, AJG19541.1, AJG22681.1, pdhA-2, AJG24148.1
Mixed, incl. Leu/Ile/Val-binding protein, and Branched-chain amino acid ATP-binding cassette transporter, C-terminal: AJG21800.1, AJG21801.1, AJG21802.1, AJG21803.1, AJG21804.1
Mixed, incl. Receptor family ligand binding region, and Branched-chain amino acid ATP-binding cassette transporter: AJG17446.1, AJG17447.1, AJG17448.1, AJG17449.1, AJG17450.1
Mixed, incl. acyl-CoA hydrolase activity, and Fatty acid ligase activity: AJG17587.1, AJG17742.1, AJG17743.1, AJG17744.1, AJG17745.1, AJG17746.1, AJG17747.1, AJG17748.1, AJG17749.1, AJG19667.1, AJG21592.1
Mixed, incl. Fatty acid ligase activity, and Periplasmic binding protein: AJG17744.1, AJG17745.1, AJG17746.1, AJG17747.1, AJG17748.1
Mixed, incl. Nickel cation binding, and Urease activity: AJG18569.1, AJG18570.1, AJG18571.1, AJG18572.1, AJG18573.1, ureD, ureA, AJG18576.1, ureB, ureC, ureE, ureF, ureG
Nickel cation binding: ureD, ureA, ureB, ureC, ureE, ureF, ureG
Mixed, incl. ABC transporter, and Amide binding: AJG18569.1, AJG18570.1, AJG18571.1, AJG18572.1, AJG18573.1
LysE type translocator, and Solute carrier family 13: AJG17763.1, AJG17766.1, AJG17767.1, AJG18191.1, AJG18192.1, AJG19274.1, AJG20123.1, AJG20272.1, AJG20338.1, AJG21008.1, AJG21009.1, AJG21010.1, AJG21012.1, AJG21740.1, AJG23002.1, AJG23199.1, AJG23826.1, AJG23960.1, AJG24386.1
LysE type translocator: AJG19274.1, AJG20123.1, AJG20272.1, AJG20338.1, AJG21008.1, AJG21009.1, AJG21010.1, AJG21012.1, AJG21740.1, AJG23002.1, AJG23199.1, AJG23826.1, AJG23960.1, AJG24386.1
LysE type translocator: AJG19274.1, AJG20123.1, AJG20272.1, AJG21740.1, AJG23002.1, AJG23826.1, AJG23960.1
